L-serine biosynthesis in Capnocytophaga ochracea DSM 7271

Class: Amino-acid biosynthesis. Proteins placed by automatic annotation (unreviewed entries).

Sub-pathway: L-serine from 3-phospho-D-glycerate
Step 2 of 3: phosphoserine transaminase (EC 2.6.1.52). Genes: serC (Coch_1962, C7M8X7)
  O-phospho-L-serine + 2-oxoglutarate = 3-phosphooxypyruvate + L-glutamate [RHEA:14329]
  4-(phosphooxy)-L-threonine + 2-oxoglutarate = (R)-3-hydroxy-2-oxo-4-phosphooxybutanoate + L-glutamate [RHEA:16573]
